Clusters of the STRING functional association network
Organism: Microdochium bolleyi
Each line gives the genes, then the name.

A0A136IVD4 (Cation/H+ exchanger); A0A136J021 (Sodium transport ATPase); A0A136JBH1 (Alkali metal cation/H+ antiporter Nha1 C terminus-domain-containing pr); A0A136JHU8 (Sodium/hydrogen exchanger family-domain-containing protein); A0A136JI37 (Sodium/calcium exchanger protein-domain-containing protein) -> Cation/H+ exchanger, and Vacuole-mitochondrion membrane contact site
A0A136IP24 (Uncharacterized protein); A0A136IX51 (SWIRM domain-containing protein); A0A136IXJ9 (Uncharacterized protein); A0A136J1Q8 (Ligand-effect modulator 3 family); A0A136J4V2 (Phospholipid-transporting ATPase); A0A136J677 (Phospholipid-transporting ATPase); A0A136J8M9 (Phospholipid-transporting ATPase); A0A136J9Z0 (Phospholipid-transporting ATPase); A0A136JBC2 (Phospholipid-transporting ATPase); A0A136JCW6 (Uncharacterized protein); A0A136JFK7 (Uncharacterized protein) -> Mixed, incl. P-type ATPase, C-terminal, and Regulation of histone acetylation
A0A136IX51 (SWIRM domain-containing protein); A0A136J1Q8 (Ligand-effect modulator 3 family); A0A136J4V2 (Phospholipid-transporting ATPase); A0A136J677 (Phospholipid-transporting ATPase); A0A136J9Z0 (Phospholipid-transporting ATPase); A0A136JBC2 (Phospholipid-transporting ATPase) -> P-type ATPase, N-terminal, and Regulation of histone acetylation
A0A136IM09 (Uncharacterized protein); A0A136IQA9 (Oxalate decarboxylase); A0A136IX62 (Uncharacterized protein); A0A136J3D7 (Oxalate decarboxylase oxdC); A0A136J6Q5 (Formate dehydrogenase); A0A136JHI3 (Putative short-chain dehydrogenase/reductase family protein) -> Oxalate metabolic process, and The retinoid cycle in cones (daylight vision)
A0A136J6X9 (Amino acid permease); A0A136JE37 (Sodium/calcium exchanger protein-domain-containing protein); A0A136JEF7 (Major facilitator superfamily domain-containing protein); A0A136JJ61 (General alpha-glucoside permease); A0A136JJV4 (Sodium/hydrogen exchanger) -> Sucrose transport, and Potassium:proton antiporter activity
A0A136II27 (Uncharacterized protein); A0A136INB3 (F-box domain-containing protein); A0A136IP02 (Plasma membrane fusion protein PRM1); A0A136IQ79 (Uncharacterized protein); A0A136IQ86 (Uncharacterized protein); A0A136IR84 (Zn(2)-C6 fungal-type domain-containing protein); A0A136J9Y0 (Vacuolar calcium ion transporter); A0A136JEB2 (F-box domain-containing protein); A0A136JG45 (Sodium/calcium exchanger protein-domain-containing protein); A0A136JKA1 (Uncharacterized protein); A0A136JKB4 (Coiled-coil domain-containing protein 55-domain containing protein); A0A136JKM8 (Zn(2)-C6 fungal-type domain-containing protein) -> Mixed, incl. Calcium:proton antiporter activity, and Regulation of alternative mRNA splicing, via spliceosome
A0A136IP02 (Plasma membrane fusion protein PRM1); A0A136J9Y0 (Vacuolar calcium ion transporter); A0A136JEB2 (F-box domain-containing protein); A0A136JG45 (Sodium/calcium exchanger protein-domain-containing protein); A0A136JKA1 (Uncharacterized protein); A0A136JKB4 (Coiled-coil domain-containing protein 55-domain containing protein) -> Regulation of alternative mRNA splicing, via spliceosome, and Calcium/proton exchanger
A0A136IJ48 (UbiE/COQ5 methyltransferase); A0A136INA9 (Arsenical resistance protein-like protein ArsH); A0A136ITK5 (Methyltransferase-like protein); A0A136JHR9 (Uncharacterized protein); A0A136JI62 (Uncharacterized protein) -> Mixed, incl. Protein-L-isoaspartate(D-aspartate) O-methyltransferase (PCMT), and NADPH-dependent FMN reductase
A0A136IK23 (Alpha/Beta hydrolase protein); A0A136IKS3 (Bacterial alpha-L-rhamnosidase-domain-containing protein); A0A136ILC2 (Uncharacterized protein); A0A136ILX7 (Alfa-L-rhamnosidase); A0A136IUV8 (Vegetative cell wall protein gp1); A0A136IV90 (Uncharacterized protein); A0A136IWT6 (Alpha-L-rhamnosidase A); A0A136IZG5 (Mitochondrial carrier domain-containing protein); A0A136J1A0 (Peroxisomal-coenzyme A synthetase); A0A136J1A6 (Putative ANP1 protein); A0A136J3C5 (Bacterial alpha-L-rhamnosidase-domain-containing protein); A0A136J5Z5 (ADC synthase); A0A136J7H8 (High-temperature-induced dauer-formation protein); A0A136J7K1 (Alpha/Beta hydrolase protein); A0A136J960 (Uncharacterized protein); A0A136J9G2 (Initiation-specific alpha-1,6-mannosyltransferase); A0A136JA11 (Anp1-domain-containing protein); A0A136JDJ0 (Anp1-domain-containing protein); A0A136JDU6 (Family 62 glycosyltransferase); A0A136JEF1 (Galactosyl transferase GMA12/MNN10 family protein); A0A136JFH0 (Mitochondrial carrier domain-containing protein); A0A136JGJ4 (Bacterial alpha-L-rhamnosidase-domain-containing protein); A0A136JHE1 (Galactosyl transferase GMA12/MNN10 family-domain-containing protein); A0A136JJ26 (Mitochondrial carrier domain-containing protein); A0A136JJS4 (Bacterial alpha-L-rhamnosidase-domain-containing protein) -> Various types of N-glycan biosynthesis, and Ferrichrome metabolic process
A0A136IKS3 (Bacterial alpha-L-rhamnosidase-domain-containing protein); A0A136ILX7 (Alfa-L-rhamnosidase); A0A136IUV8 (Vegetative cell wall protein gp1); A0A136IV90 (Uncharacterized protein); A0A136IWT6 (Alpha-L-rhamnosidase A); A0A136IZG5 (Mitochondrial carrier domain-containing protein); A0A136J1A6 (Putative ANP1 protein); A0A136J3C5 (Bacterial alpha-L-rhamnosidase-domain-containing protein); A0A136J960 (Uncharacterized protein); A0A136J9G2 (Initiation-specific alpha-1,6-mannosyltransferase); A0A136JA11 (Anp1-domain-containing protein); A0A136JDJ0 (Anp1-domain-containing protein); A0A136JDU6 (Family 62 glycosyltransferase); A0A136JEF1 (Galactosyl transferase GMA12/MNN10 family protein); A0A136JFH0 (Mitochondrial carrier domain-containing protein); A0A136JHE1 (Galactosyl transferase GMA12/MNN10 family-domain-containing protein); A0A136JJS4 (Bacterial alpha-L-rhamnosidase-domain-containing protein) -> Golgi cis cisterna, and Alpha-L-rhamnosidase, concanavalin-like domain
A0A136IUV8 (Vegetative cell wall protein gp1); A0A136IV90 (Uncharacterized protein); A0A136J1A6 (Putative ANP1 protein); A0A136J960 (Uncharacterized protein); A0A136J9G2 (Initiation-specific alpha-1,6-mannosyltransferase); A0A136JA11 (Anp1-domain-containing protein); A0A136JDJ0 (Anp1-domain-containing protein); A0A136JDU6 (Family 62 glycosyltransferase); A0A136JEF1 (Galactosyl transferase GMA12/MNN10 family protein); A0A136JHE1 (Galactosyl transferase GMA12/MNN10 family-domain-containing protein); A0A136JJS4 (Bacterial alpha-L-rhamnosidase-domain-containing protein) -> Golgi cis cisterna, and Glycosyltransferase 34
A0A136J9G2 (Initiation-specific alpha-1,6-mannosyltransferase); A0A136JDJ0 (Anp1-domain-containing protein); A0A136JDU6 (Family 62 glycosyltransferase); A0A136JEF1 (Galactosyl transferase GMA12/MNN10 family protein); A0A136JHE1 (Galactosyl transferase GMA12/MNN10 family-domain-containing protein) -> Mannan polymerase complex, and Glycosyltransferase 34
A0A136IK23 (Alpha/Beta hydrolase protein); A0A136ILC2 (Uncharacterized protein); A0A136J1A0 (Peroxisomal-coenzyme A synthetase); A0A136J5Z5 (ADC synthase); A0A136J7H8 (High-temperature-induced dauer-formation protein); A0A136J7K1 (Alpha/Beta hydrolase protein) -> Mixed, incl. Epoxide hydrolase N terminus, and ADC synthase
A0A136IKX9 (Acyltransferase family-domain-containing protein); A0A136INJ2 (Phytanoyl-dioxygenase family protein); A0A136J0C4 (TPR domain protein); A0A136JC09 (Uncharacterized protein); A0A136JC14 (Uncharacterized protein) -> Phytanoyl-CoA dioxygenase-like, and Acyltransferase family
A0A136II72 (Pfs, NACHT and ankyrin domain protein); A0A136IZA7 (Short-chain dehydrogenase); A0A136IZE5 (Six-hairpin glycosidase-like protein); A0A136IZQ4 (Uncharacterized protein); A0A136JAV1 (Uncharacterized protein) -> Metal-independent alpha-mannosidase, and Tuberculosis
A0A136IJF7 (NmrA domain-containing protein); A0A136ILK7 (Uncharacterized protein); A0A136ILQ4 (NmrA domain-containing protein); A0A136ILS8 (NADH:ubiquinone oxidoreductase 20.1kD subunit); A0A136IM43 (Oxidored_q6 domain-containing protein); A0A136IMA9 (Uncharacterized protein); A0A136IN32 (NADH-ubiquinone oxidoreductase 23 kDa subunit); A0A136IN37 (Acyl carrier protein); A0A136IP69 (Mitochondrial carrier domain-containing protein); A0A136IQ47 (HSCARG dehydrogenase); A0A136IS99 (NADH-ubiquinone oxidoreductase B18 subunit-domain-containing protein); A0A136ISB3 (4Fe-4S Mo/W bis-MGD-type domain-containing protein); A0A136ISI1 (Uncharacterized protein); A0A136IST2 (Zn(2)-C6 fungal-type domain-containing protein); A0A136ITS4 (Putative BLI-3 blue-light-inducible Bli-3 protein); A0A136IUK5 (NADH dehydrogenase [ubiquinone] flavoprotein 1, mitochondrial); A0A136IWK2 (GRIM-19 protein); A0A136IWX5 (NADH-ubiquinone oxidoreductase 21 kDa subunit); A0A136IXN3 (Uncharacterized protein); A0A136IXW3 (Small secreted protein); A0A136J0B2 (Uncharacterized protein); A0A136J0G9 (Uncharacterized protein); EFM5 (Protein-lysine N-methyltransferase EFM5); A0A136J1E0 (Thioredoxin-like [2Fe-2S] ferredoxin-domain-containing protein); A0A136J2A7 (NMRAL1 protein); A0A136J6D0 (Uncharacterized protein); A0A136J6I6 (Uncharacterized protein); A0A136J6K1 (Uncharacterized protein); A0A136J6K2 (Hydrolase); A0A136J8E9 (NADH dehydrogenase [ubiquinone] 1 alpha subcomplex subunit); A0A136J9B3 (Thioredoxin-like protein); A0A136J9I9 (NADH-ubiquinone oxidoreductase); A0A136JAM1 (Uncharacterized protein); A0A136JAV6 (NADH-ubiquinone oxidoreductase B12 subunit family-domain-containing pr); A0A136JBF9 (Zinc-finger domain-domain-containing protein); A0A136JCF3 (NADH dehydrogenase [ubiquinone] 1 alpha subcomplex subunit); A0A136JD96 (Oxidored_q6 domain-containing protein); A0A136JDM0 (ETC complex I subunit conserved region-domain-containing protein); A0A136JEG0 (Uncharacterized protein); A0A136JER9 (ETC complex I subunit conserved region-domain-containing protein); A0A136JET5 (Uncharacterized protein); A0A136JFX1 (NADH-ubiquinone oxidoreductase 49 kDa subunit); A0A136JI44 (Complex1_30kDa domain-containing protein); A0A136JJ94 (Complex 1 protein); A0A136JKQ9 (Uncharacterized protein) -> NADH dehydrogenase complex, and Urea cycle
A0A136ILK7 (Uncharacterized protein); A0A136ILS8 (NADH:ubiquinone oxidoreductase 20.1kD subunit); A0A136IM43 (Oxidored_q6 domain-containing protein); A0A136IMA9 (Uncharacterized protein); A0A136IN32 (NADH-ubiquinone oxidoreductase 23 kDa subunit); A0A136IN37 (Acyl carrier protein); A0A136IP69 (Mitochondrial carrier domain-containing protein); A0A136IS99 (NADH-ubiquinone oxidoreductase B18 subunit-domain-containing protein); A0A136ISB3 (4Fe-4S Mo/W bis-MGD-type domain-containing protein); A0A136ISI1 (Uncharacterized protein); A0A136IST2 (Zn(2)-C6 fungal-type domain-containing protein); A0A136ITS4 (Putative BLI-3 blue-light-inducible Bli-3 protein); A0A136IUK5 (NADH dehydrogenase [ubiquinone] flavoprotein 1, mitochondrial); A0A136IWK2 (GRIM-19 protein); A0A136IWX5 (NADH-ubiquinone oxidoreductase 21 kDa subunit); A0A136IXN3 (Uncharacterized protein); A0A136IXW3 (Small secreted protein); A0A136J0B2 (Uncharacterized protein); EFM5 (Protein-lysine N-methyltransferase EFM5); A0A136J1E0 (Thioredoxin-like [2Fe-2S] ferredoxin-domain-containing protein); A0A136J6D0 (Uncharacterized protein); A0A136J6I6 (Uncharacterized protein); A0A136J6K1 (Uncharacterized protein); A0A136J6K2 (Hydrolase); A0A136J8E9 (NADH dehydrogenase [ubiquinone] 1 alpha subcomplex subunit); A0A136J9B3 (Thioredoxin-like protein); A0A136J9I9 (NADH-ubiquinone oxidoreductase); A0A136JAM1 (Uncharacterized protein); A0A136JAV6 (NADH-ubiquinone oxidoreductase B12 subunit family-domain-containing pr); A0A136JBF9 (Zinc-finger domain-domain-containing protein); A0A136JCF3 (NADH dehydrogenase [ubiquinone] 1 alpha subcomplex subunit); A0A136JD96 (Oxidored_q6 domain-containing protein); A0A136JDM0 (ETC complex I subunit conserved region-domain-containing protein); A0A136JEG0 (Uncharacterized protein); A0A136JER9 (ETC complex I subunit conserved region-domain-containing protein); A0A136JET5 (Uncharacterized protein); A0A136JFX1 (NADH-ubiquinone oxidoreductase 49 kDa subunit); A0A136JI44 (Complex1_30kDa domain-containing protein); A0A136JJ94 (Complex 1 protein); A0A136JKQ9 (Uncharacterized protein) -> NADH dehydrogenase complex, and Complex I biogenesis
A0A136ILS8 (NADH:ubiquinone oxidoreductase 20.1kD subunit); A0A136IM43 (Oxidored_q6 domain-containing protein); A0A136IMA9 (Uncharacterized protein); A0A136IN32 (NADH-ubiquinone oxidoreductase 23 kDa subunit); A0A136IN37 (Acyl carrier protein); A0A136IP69 (Mitochondrial carrier domain-containing protein); A0A136IS99 (NADH-ubiquinone oxidoreductase B18 subunit-domain-containing protein); A0A136ISB3 (4Fe-4S Mo/W bis-MGD-type domain-containing protein); A0A136ISI1 (Uncharacterized protein); A0A136IST2 (Zn(2)-C6 fungal-type domain-containing protein); A0A136ITS4 (Putative BLI-3 blue-light-inducible Bli-3 protein); A0A136IUK5 (NADH dehydrogenase [ubiquinone] flavoprotein 1, mitochondrial); A0A136IWK2 (GRIM-19 protein); A0A136IWX5 (NADH-ubiquinone oxidoreductase 21 kDa subunit); A0A136IXN3 (Uncharacterized protein); A0A136J0B2 (Uncharacterized protein); EFM5 (Protein-lysine N-methyltransferase EFM5); A0A136J1E0 (Thioredoxin-like [2Fe-2S] ferredoxin-domain-containing protein); A0A136J6K2 (Hydrolase); A0A136J8E9 (NADH dehydrogenase [ubiquinone] 1 alpha subcomplex subunit); A0A136J9B3 (Thioredoxin-like protein); A0A136J9I9 (NADH-ubiquinone oxidoreductase); A0A136JAM1 (Uncharacterized protein); A0A136JAV6 (NADH-ubiquinone oxidoreductase B12 subunit family-domain-containing pr); A0A136JBF9 (Zinc-finger domain-domain-containing protein); A0A136JCF3 (NADH dehydrogenase [ubiquinone] 1 alpha subcomplex subunit); A0A136JD96 (Oxidored_q6 domain-containing protein); A0A136JDM0 (ETC complex I subunit conserved region-domain-containing protein); A0A136JEG0 (Uncharacterized protein); A0A136JER9 (ETC complex I subunit conserved region-domain-containing protein); A0A136JET5 (Uncharacterized protein); A0A136JFX1 (NADH-ubiquinone oxidoreductase 49 kDa subunit); A0A136JI44 (Complex1_30kDa domain-containing protein); A0A136JJ94 (Complex 1 protein) -> Complex I biogenesis
A0A136ILS8 (NADH:ubiquinone oxidoreductase 20.1kD subunit); A0A136IM43 (Oxidored_q6 domain-containing protein); A0A136IMA9 (Uncharacterized protein); A0A136IN32 (NADH-ubiquinone oxidoreductase 23 kDa subunit); A0A136IN37 (Acyl carrier protein); A0A136IP69 (Mitochondrial carrier domain-containing protein); A0A136IS99 (NADH-ubiquinone oxidoreductase B18 subunit-domain-containing protein); A0A136ISB3 (4Fe-4S Mo/W bis-MGD-type domain-containing protein); A0A136IST2 (Zn(2)-C6 fungal-type domain-containing protein); A0A136ITS4 (Putative BLI-3 blue-light-inducible Bli-3 protein); A0A136IUK5 (NADH dehydrogenase [ubiquinone] flavoprotein 1, mitochondrial); A0A136IWK2 (GRIM-19 protein); A0A136IXN3 (Uncharacterized protein); A0A136J0B2 (Uncharacterized protein); EFM5 (Protein-lysine N-methyltransferase EFM5); A0A136J1E0 (Thioredoxin-like [2Fe-2S] ferredoxin-domain-containing protein); A0A136J8E9 (NADH dehydrogenase [ubiquinone] 1 alpha subcomplex subunit); A0A136J9B3 (Thioredoxin-like protein); A0A136J9I9 (NADH-ubiquinone oxidoreductase); A0A136JAV6 (NADH-ubiquinone oxidoreductase B12 subunit family-domain-containing pr); A0A136JBF9 (Zinc-finger domain-domain-containing protein); A0A136JD96 (Oxidored_q6 domain-containing protein); A0A136JDM0 (ETC complex I subunit conserved region-domain-containing protein); A0A136JEG0 (Uncharacterized protein); A0A136JER9 (ETC complex I subunit conserved region-domain-containing protein); A0A136JET5 (Uncharacterized protein); A0A136JFX1 (NADH-ubiquinone oxidoreductase 49 kDa subunit); A0A136JI44 (Complex1_30kDa domain-containing protein); A0A136JJ94 (Complex 1 protein) -> Complex I biogenesis
A0A136ILS8 (NADH:ubiquinone oxidoreductase 20.1kD subunit); A0A136IN32 (NADH-ubiquinone oxidoreductase 23 kDa subunit); A0A136IN37 (Acyl carrier protein); A0A136IS99 (NADH-ubiquinone oxidoreductase B18 subunit-domain-containing protein); A0A136IST2 (Zn(2)-C6 fungal-type domain-containing protein); A0A136ITS4 (Putative BLI-3 blue-light-inducible Bli-3 protein); A0A136IUK5 (NADH dehydrogenase [ubiquinone] flavoprotein 1, mitochondrial); A0A136IWK2 (GRIM-19 protein); A0A136IXN3 (Uncharacterized protein); A0A136J0B2 (Uncharacterized protein); EFM5 (Protein-lysine N-methyltransferase EFM5); A0A136J1E0 (Thioredoxin-like [2Fe-2S] ferredoxin-domain-containing protein); A0A136J8E9 (NADH dehydrogenase [ubiquinone] 1 alpha subcomplex subunit); A0A136J9B3 (Thioredoxin-like protein); A0A136J9I9 (NADH-ubiquinone oxidoreductase); A0A136JAV6 (NADH-ubiquinone oxidoreductase B12 subunit family-domain-containing pr); A0A136JBF9 (Zinc-finger domain-domain-containing protein); A0A136JD96 (Oxidored_q6 domain-containing protein); A0A136JDM0 (ETC complex I subunit conserved region-domain-containing protein); A0A136JEG0 (Uncharacterized protein); A0A136JER9 (ETC complex I subunit conserved region-domain-containing protein); A0A136JFX1 (NADH-ubiquinone oxidoreductase 49 kDa subunit); A0A136JI44 (Complex1_30kDa domain-containing protein); A0A136JJ94 (Complex 1 protein) -> Complex I biogenesis
A0A136IN37 (Acyl carrier protein); A0A136IS99 (NADH-ubiquinone oxidoreductase B18 subunit-domain-containing protein); A0A136IUK5 (NADH dehydrogenase [ubiquinone] flavoprotein 1, mitochondrial); A0A136IWK2 (GRIM-19 protein); A0A136J0B2 (Uncharacterized protein); EFM5 (Protein-lysine N-methyltransferase EFM5); A0A136J1E0 (Thioredoxin-like [2Fe-2S] ferredoxin-domain-containing protein); A0A136J8E9 (NADH dehydrogenase [ubiquinone] 1 alpha subcomplex subunit); A0A136J9B3 (Thioredoxin-like protein); A0A136J9I9 (NADH-ubiquinone oxidoreductase); A0A136JAV6 (NADH-ubiquinone oxidoreductase B12 subunit family-domain-containing pr); A0A136JBF9 (Zinc-finger domain-domain-containing protein); A0A136JDM0 (ETC complex I subunit conserved region-domain-containing protein); A0A136JEG0 (Uncharacterized protein); A0A136JFX1 (NADH-ubiquinone oxidoreductase 49 kDa subunit); A0A136JI44 (Complex1_30kDa domain-containing protein); A0A136JJ94 (Complex 1 protein) -> NADH dehydrogenase complex
A0A136IS99 (NADH-ubiquinone oxidoreductase B18 subunit-domain-containing protein); A0A136IWK2 (GRIM-19 protein); A0A136J0B2 (Uncharacterized protein); A0A136J9B3 (Thioredoxin-like protein); A0A136J9I9 (NADH-ubiquinone oxidoreductase); A0A136JAV6 (NADH-ubiquinone oxidoreductase B12 subunit family-domain-containing pr); A0A136JBF9 (Zinc-finger domain-domain-containing protein); A0A136JEG0 (Uncharacterized protein); A0A136JJ94 (Complex 1 protein) -> NADH dehydrogenase complex
A0A136IUK5 (NADH dehydrogenase [ubiquinone] flavoprotein 1, mitochondrial); EFM5 (Protein-lysine N-methyltransferase EFM5); A0A136J1E0 (Thioredoxin-like [2Fe-2S] ferredoxin-domain-containing protein); A0A136J8E9 (NADH dehydrogenase [ubiquinone] 1 alpha subcomplex subunit); A0A136JDM0 (ETC complex I subunit conserved region-domain-containing protein); A0A136JFX1 (NADH-ubiquinone oxidoreductase 49 kDa subunit); A0A136JI44 (Complex1_30kDa domain-containing protein) -> NADH dehydrogenase complex
A0A136IN32 (NADH-ubiquinone oxidoreductase 23 kDa subunit); A0A136IST2 (Zn(2)-C6 fungal-type domain-containing protein); A0A136ITS4 (Putative BLI-3 blue-light-inducible Bli-3 protein); A0A136IXN3 (Uncharacterized protein); A0A136JD96 (Oxidored_q6 domain-containing protein) -> Mixed, incl. Molybdopterin oxidoreductase, and Electron transport coupled proton transport
A0A136II63 (ANK_REP_REGION domain-containing protein); A0A136IL83 (Uncharacterized protein); A0A136IN89 (Uncharacterized protein); A0A136J3P0 (Phosphotransferase enzyme family-domain-containing protein); A0A136J8F0 (Phosphotransferase enzyme family-domain-containing protein) -> Aminoglycoside phosphotransferase, and Tuberculosis
A0A136IKA1 (Cytochrome b-c1 complex subunit 8); A0A136IN88 (Ubiquinol-cytochrome C reductase hinge protein-domain-containing prote); A0A136INR0 (Uncharacterized protein); A0A136IP83 (Uncharacterized protein); A0A136ISA1 (Cytochrome b-c1 complex subunit 8); A0A136IU43 (Ubiquinol-cytochrome-c reductase complex subunit-domain-containing pro); A0A136IU86 (FAD dependent oxidoreductase); A0A136IVI4 (Cytochrome c subunit); A0A136IXJ8 (Cytochrome c oxidase subunit IV family); A0A136IXV5 (Uncharacterized protein); A0A136IZ61 (Cytochrome oxidase c subunit VIb-domain-containing protein); A0A136J0T4 (Cytochrome b-c1 complex subunit 7); A0A136J2Q8 (Mitochondrial-processing peptidase subunit beta); A0A136J4C3 (Cytochrome c1, mitochondrial); A0A136J835 (Cytochrome c oxidase subunit VA-domain-containing protein); A0A136JAC8 (Cytochrome c oxidase subunit 6A, mitochondrial); A0A136JBV8 (Peptidase M16 inactive domain-domain-containing protein); A0A136JD27 (Uncharacterized protein); A0A136JE85 (Cytochrome b-c1 complex subunit 9); A0A136JEU7 (Cytochrome b-c1 complex subunit Rieske, mitochondrial); A0A136JHA5 (Ubiquinol-cytochrome-c reductase complex core protein 2); A0A136JI59 (Cytochrome c oxidase subunit); A0A136JJ38 (Cytochrome c); A0A136JJG9 (Uncharacterized protein) -> Cytochrome complex, and Peptidase M16, zinc-binding site
A0A136IKA1 (Cytochrome b-c1 complex subunit 8); A0A136IN88 (Ubiquinol-cytochrome C reductase hinge protein-domain-containing prote); A0A136IP83 (Uncharacterized protein); A0A136ISA1 (Cytochrome b-c1 complex subunit 8); A0A136IU43 (Ubiquinol-cytochrome-c reductase complex subunit-domain-containing pro); A0A136IU86 (FAD dependent oxidoreductase); A0A136IVI4 (Cytochrome c subunit); A0A136IXJ8 (Cytochrome c oxidase subunit IV family); A0A136IZ61 (Cytochrome oxidase c subunit VIb-domain-containing protein); A0A136J0T4 (Cytochrome b-c1 complex subunit 7); A0A136J2Q8 (Mitochondrial-processing peptidase subunit beta); A0A136J4C3 (Cytochrome c1, mitochondrial); A0A136J835 (Cytochrome c oxidase subunit VA-domain-containing protein); A0A136JAC8 (Cytochrome c oxidase subunit 6A, mitochondrial); A0A136JBV8 (Peptidase M16 inactive domain-domain-containing protein); A0A136JE85 (Cytochrome b-c1 complex subunit 9); A0A136JEU7 (Cytochrome b-c1 complex subunit Rieske, mitochondrial); A0A136JHA5 (Ubiquinol-cytochrome-c reductase complex core protein 2); A0A136JI59 (Cytochrome c oxidase subunit) -> Cytochrome complex
A0A136IKA1 (Cytochrome b-c1 complex subunit 8); A0A136IP83 (Uncharacterized protein); A0A136IU86 (FAD dependent oxidoreductase); A0A136IVI4 (Cytochrome c subunit); A0A136IXJ8 (Cytochrome c oxidase subunit IV family); A0A136IZ61 (Cytochrome oxidase c subunit VIb-domain-containing protein); A0A136J2Q8 (Mitochondrial-processing peptidase subunit beta); A0A136J835 (Cytochrome c oxidase subunit VA-domain-containing protein); A0A136JAC8 (Cytochrome c oxidase subunit 6A, mitochondrial); A0A136JBV8 (Peptidase M16 inactive domain-domain-containing protein) -> Respiratory chain complex IV, and Peptidase M16, zinc-binding site
A0A136IP83 (Uncharacterized protein); A0A136IVI4 (Cytochrome c subunit); A0A136IXJ8 (Cytochrome c oxidase subunit IV family); A0A136J835 (Cytochrome c oxidase subunit VA-domain-containing protein); A0A136JAC8 (Cytochrome c oxidase subunit 6A, mitochondrial) -> Mitochondrial respiratory chain complex IV
A0A136IU43 (Ubiquinol-cytochrome-c reductase complex subunit-domain-containing pro); A0A136J0T4 (Cytochrome b-c1 complex subunit 7); A0A136J4C3 (Cytochrome c1, mitochondrial); A0A136JE85 (Cytochrome b-c1 complex subunit 9); A0A136JEU7 (Cytochrome b-c1 complex subunit Rieske, mitochondrial); A0A136JHA5 (Ubiquinol-cytochrome-c reductase complex core protein 2); A0A136JI59 (Cytochrome c oxidase subunit) -> Mitochondrial electron transport, ubiquinol to cytochrome c
A0A136IXV7 (AAA domain-domain-containing protein); A0A136J6J1 (Uncharacterized protein); A0A136J7S9 (Uncharacterized protein); A0A136JE33 (Uncharacterized protein); A0A136JIV8 (Oxidoreductase-like protein) -> Mixed, incl. Single-stranded DNA helicase activity, and Glutaminase activity
A0A136IPB9 (S-adenosyl-L-methionine-dependent methyltransferase); A0A136IV34 (Squalene/phytoene synthase); A0A136J1K3 (Acyl-CoA dehydrogenase-like protein); A0A136JAB8 (Putative complex I protein); A0A136JBA7 (Protein arginine methyltransferase NDUFAF7); A0A136JBX7 (Uncharacterized protein) -> NADH dehydrogenase complex assembly
A0A136ITL9 (Glycosyl hydrolase family 61-domain-containing protein); A0A136IWA9 (General substrate transporter); A0A136IXG2 (Quinate permease); A0A136IZB2 (Uncharacterized protein); A0A136JAF7 (General substrate transporter) -> Auxiliary Activity family 9, and Sugar/inositol transporter
